A KEGG organism pathway
Organism: Maniola jurtina (meadow brown) (Eukaryotes > Animals > Insects > Lepidoptera)
Genes are placed on KEGG's reference pathway by orthology. The organism may not use every step.

Reaction sequence 1:
Step 1: L-Lysine => N6-(L-1,3-Dicarboxypropyl)-L-lysine. N6-(L-1,3-Dicarboxypropyl)-L-lysine + NADP+ + H2O <=> L-Lysine + 2-Oxoglutarate + NADPH + H+ (R00716, EC 1.5.1.8). Catalysed by alpha-aminoadipic semialdehyde synthase: LKRSDH (123869631).
Step 2: N6-(L-1,3-Dicarboxypropyl)-L-lysine <=> L-2-Aminoadipate 6-semialdehyde. N6-(L-1,3-Dicarboxypropyl)-L-lysine + NAD+ + H2O <=> L-Glutamate + L-2-Aminoadipate 6-semialdehyde + NADH + H+ (R02313, EC 1.5.1.9). Catalysed by alpha-aminoadipic semialdehyde synthase: LKRSDH.
Step 3: L-2-Aminoadipate 6-semialdehyde => L-2-Aminoadipate. L-2-Aminoadipate 6-semialdehyde + NAD+ + H2O <=> L-2-Aminoadipate + NADH + H+ (R03102, EC 1.2.1.31). Catalysed by aldehyde dehydrogenase family 7 member A1: Aldh7A1 (123880942). Alternatively: L-2-Aminoadipate 6-semialdehyde + NADP+ + H2O <=> L-2-Aminoadipate + NADPH + H+ (R03103, EC 1.2.1.31). Catalysed by aldehyde dehydrogenase family 7 member A1: Aldh7A1.
Step 4: L-2-Aminoadipate <=> 2-Oxoadipate. L-2-Aminoadipate + 2-Oxoglutarate <=> 2-Oxoadipate + L-Glutamate (R01939, EC 2.6.1.39). Catalysed by kynurenine/2-aminoadipate aminotransferase: 123865741.
Step 5: 2-Oxoadipate + Enzyme N6-(lipoyl)lysine => [Dihydrolipoyllysine-residue succinyltransferase] S-glutaryldihydrolipoyllysine. 2-Oxoadipate + Enzyme N6-(lipoyl)lysine <=> [Dihydrolipoyllysine-residue succinyltransferase] S-glutaryldihydrolipoyllysine + CO2 (R01940, EC 1.2.4.-). Catalysed by 2-oxoadipate dehydrogenase E1 component: 123869189. Alternatively: 2-Oxoadipate + Thiamin diphosphate <=> 4-Carboxy-1-hydroxybutyryl-ThPP + CO2 (R13166, EC 1.2.4.-). Catalysed by 2-oxoadipate dehydrogenase E1 component: 123869189. Then: 4-Carboxy-1-hydroxybutyryl-ThPP + Enzyme N6-(lipoyl)lysine <=> [Dihydrolipoyllysine-residue succinyltransferase] S-glutaryldihydrolipoyllysine + Thiamin diphosphate (R13167, EC 1.2.4.-). Catalysed by 2-oxoadipate dehydrogenase E1 component: 123869189.
Step 6: [Dihydrolipoyllysine-residue succinyltransferase] S-glutaryldihydrolipoyllysine => Glutaryl-CoA. Glutaryl-CoA + Enzyme N6-(dihydrolipoyl)lysine <=> CoA + [Dihydrolipoyllysine-residue succinyltransferase] S-glutaryldihydrolipoyllysine (R02571, EC 2.3.1.61). Catalysed by 2-oxoglutarate dehydrogenase E2 component (dihydrolipoamide succinyltransferase): 123874988, 123878880.
- Alternative to steps 5-6: 2-Oxoadipate => Glutaryl-CoA. 2-Oxoadipate + CoA + NAD+ <=> Glutaryl-CoA + CO2 + NADH + H+ (R01933, EC 1.2.1.-). Catalysed by dihydrolipoyl dehydrogenase: DLDH (123867031); 2-oxoglutarate dehydrogenase E2 component (dihydrolipoamide succinyltransferase): 123874988, 123878880; 2-oxoadipate dehydrogenase E1 component: 123869189.
Step 7: New starting compound: Enzyme N6-(dihydrolipoyl)lysine => Enzyme N6-(lipoyl)lysine. Enzyme N6-(dihydrolipoyl)lysine + NAD+ <=> Enzyme N6-(lipoyl)lysine + NADH + H+ (R07618, EC 1.8.1.4). Catalysed by dihydrolipoyl dehydrogenase: DLDH.
Step 8: From the product of step 6: Glutaryl-CoA => Crotonoyl-CoA. Glutaryl-CoA + Electron-transferring flavoprotein <=> Crotonoyl-CoA + Reduced electron-transferring flavoprotein + CO2 (R02488, EC 1.3.8.6). Catalysed by glutaryl-CoA dehydrogenase: 123872594.
Step 9: Crotonoyl-CoA => (S)-3-Hydroxybutanoyl-CoA. (S)-3-Hydroxybutanoyl-CoA <=> Crotonoyl-CoA + H2O (R03026, EC 4.2.1.17). Catalysed by enoyl-CoA hydratase: 123871581, Echs1 (123871771); enoyl-CoA hydratase / long-chain 3-hydroxyacyl-CoA dehydrogenase: Mtpalpha (123868263).
Step 10: (S)-3-Hydroxybutanoyl-CoA <=> Acetoacetyl-CoA. (S)-3-Hydroxybutanoyl-CoA + NAD+ <=> Acetoacetyl-CoA + NADH + H+ (R01975, EC 1.1.1.35). Catalysed by 3-hydroxyacyl-CoA dehydrogenase: 3HCD (123873730), 123873731.

Further reactions:
- Acetoacetyl-CoA => Acetyl-CoA. 2 Acetyl-CoA <=> CoA + Acetoacetyl-CoA (R00238, EC 2.3.1.9). Catalysed by acetyl-CoA C-acetyltransferase: Acat1 (123870093).
- Protein lysine => Procollagen 5-hydroxy-L-lysine. Protein lysine + 2-Oxoglutarate + Oxygen <=> Procollagen 5-hydroxy-L-lysine + Succinate + CO2 (R03376, EC 1.14.11.4). Catalysed by procollagen-lysine,2-oxoglutarate 5-dioxygenase, invertebrate: Plod (123880418).
- Procollagen 5-hydroxy-L-lysine => 5-(D-Galactosyloxy)-L-lysine-procollagen. UDP-alpha-D-galactose + Procollagen 5-hydroxy-L-lysine <=> UDP + 5-(D-Galactosyloxy)-L-lysine-procollagen (R03380, EC 2.4.1.50). Catalysed by collagen beta-1,O-galactosyltransferase: Cap-d3 (123880696).
- L-Hydroxylysine => 5-Phosphooxy-L-lysine. GTP + L-Hydroxylysine <=> GDP + 5-Phosphooxy-L-lysine (R03378, EC 2.7.1.81). Catalysed by hydroxylysine kinase: 123865287.
- Protein lysine => Protein N6-methyl-L-lysine. Protein lysine + S-Adenosyl-L-methionine <=> Protein N6-methyl-L-lysine + S-Adenosyl-L-homocysteine (R03875, EC 2.1.1.354, 2.1.1.355, 2.1.1.356, 2.1.1.357, 2.1.1.360, 2.1.1.361, 2.1.1.367). Catalysed by [histone H3]-lysine9 N-methyltransferase (ecotropic virus integration site 1 protein): 123873763; [histone H3]-lysine4 N-trimethyltransferase ASH1L: ash1 (123874398); [histone H3]-lysine4 N-trimethyltransferase MLL1: trx (123876888); [histone H3]-lysine4 N-trimethyltransferase MLL3: 123867422; [histone H3]-lysine9 N-trimethyltransferase SUV39H: Eif2g (123870125), 123880531; [histone H3]-lysine4 N-trimethyltransferase SETD1: Set1 (123871362); [histone H3]-lysine4/36 N-trimethyltransferase SMYD: Smyd3 (123864733); [histone H3]-lysine79 N-trimethyltransferase: gpp (123876682); [histone H4]-lysine20 N-methyltransferase SETD8: Set8 (123871380); [histone H3]-lysine27 N-trimethyltransferase EZH2: E(z) (123868174); [histone H3]-lysine36 N-dimethyltransferase SETMAR: 123864812, 123870301, 123878948.
- Protein N6-methyl-L-lysine => Protein N6,N6-dimethyl-L-lysine. S-Adenosyl-L-methionine + Protein N6-methyl-L-lysine <=> S-Adenosyl-L-homocysteine + Protein N6,N6-dimethyl-L-lysine (R04866, EC 2.1.1.354, 2.1.1.355, 2.1.1.356, 2.1.1.357, 2.1.1.360, 2.1.1.362). Catalysed by [histone H3]-lysine4 N-trimethyltransferase ASH1L: ash1; [histone H3]-lysine4 N-trimethyltransferase MLL1: trx; [histone H3]-lysine4 N-trimethyltransferase MLL3: 123867422; [histone H3]-lysine9 N-trimethyltransferase SUV39H: Eif2g, 123880531; [histone H3]-lysine4 N-trimethyltransferase SETD1: Set1; [histone H3]-lysine4/36 N-trimethyltransferase SMYD: Smyd3; [histone H3]-lysine79 N-trimethyltransferase: gpp; [histone H4]-N-methyl-L-lysine20 N-methyltransferase: Hmt4-20 (123866136); [histone H3]-lysine27 N-trimethyltransferase EZH2: E(z); [histone H3]-lysine36 N-dimethyltransferase SETMAR: 123864812, 123870301, 123878948.
- Protein N6,N6-dimethyl-L-lysine => Protein N6,N6,N6-trimethyl-L-lysine. S-Adenosyl-L-methionine + Protein N6,N6-dimethyl-L-lysine <=> S-Adenosyl-L-homocysteine + Protein N6,N6,N6-trimethyl-L-lysine (R04867, EC 2.1.1.354, 2.1.1.355, 2.1.1.356, 2.1.1.360). Catalysed by [histone H3]-lysine4 N-trimethyltransferase ASH1L: ash1; [histone H3]-lysine4 N-trimethyltransferase MLL1: trx; [histone H3]-lysine4 N-trimethyltransferase MLL3: 123867422; [histone H3]-lysine9 N-trimethyltransferase SUV39H: Eif2g, 123880531; [histone H3]-lysine4 N-trimethyltransferase SETD1: Set1; [histone H3]-lysine4/36 N-trimethyltransferase SMYD: Smyd3; [histone H3]-lysine79 N-trimethyltransferase: gpp; [histone H3]-lysine27 N-trimethyltransferase EZH2: E(z).
- 4-Trimethylammoniobutanal => 4-Trimethylammoniobutanoate. 4-Trimethylammoniobutanal + NAD+ + H2O <=> 4-Trimethylammoniobutanoate + NADH + H+ (R03283, EC 1.2.1.3). Catalysed by aldehyde dehydrogenase (NAD+): 123869502, 123869503, Aldh (123874603); aldehyde dehydrogenase family 7 member A1: Aldh7A1.
- 4-Trimethylammoniobutanoate => Carnitine. 4-Trimethylammoniobutanoate + 2-Oxoglutarate + Oxygen <=> Carnitine + Succinate + CO2 (R02397, EC 1.14.11.1). Catalysed by gamma-butyrobetaine dioxygenase: Tmlh (123866432), 123870598.

Compounds on the reference map, across all species:
Acetyl-CoA; 2-Oxoglutarate; Glycine; Succinate; L-Lysine; Thiamin diphosphate; Butanoyl-CoA; Acetoacetate; 2-Oxoadipate; Acetoacetyl-CoA; L-Pipecolate; 5-Aminopentanoate; N6-(L-1,3-Dicarboxypropyl)-L-lysine; (S)-2,3,4,5-Tetrahydropyridine-2-carboxylate; Carnitine; Glutarate; Glutaryl-CoA; D-Lysine; Crotonoyl-CoA; L-2-Aminoadipate; 5-Aminopentanamide; (R)-2-Hydroxyglutarate; (3S)-3,6-Diaminohexanoate; (S)-3-Hydroxybutanoyl-CoA; 4-Trimethylammoniobutanal; 4-Trimethylammoniobutanoate; (3S,5S)-3,5-Diaminohexanoate; Procollagen 5-hydroxy-L-lysine; (3S)-3-Hydroxy-N6,N6,N6-trimethyl-L-lysine; Cadaverine; Protein lysine; N6-Acetyl-L-lysine; 5-Acetamidopentanoate; (S)-2-Hydroxyglutarate; 6-Amino-2-oxohexanoate; 5-Oxopentanoate; 5-Phosphooxy-L-lysine; (S)-5-Amino-3-oxohexanoic acid; N6,N6,N6-Trimethyl-L-lysine; D-Lysopine; L-2-Aminoadipate 6-semialdehyde; Delta1-Piperideine-2-carboxylate; 5-(D-Galactosyloxy)-L-lysine-procollagen; (2R,5S)-2,5-Diaminohexanoate; L-3-Aminobutyryl-CoA; Protein N6-methyl-L-lysine; Protein N6,N6-dimethyl-L-lysine; Protein N6,N6,N6-trimethyl-L-lysine; 6-Acetamido-2-oxohexanoate; 2-Amino-5-oxohexanoate; [Dihydrolipoyllysine-residue succinyltransferase] S-glutaryldihydrolipoyllysine; 5-Aminopentanal; Enzyme N6-(lipoyl)lysine; Enzyme N6-(dihydrolipoyl)lysine; L-Hydroxylysine; 4-Carboxy-1-hydroxybutyryl-ThPP

Name of this pathway: Lysine degradation - Maniola jurtina (meadow brown)
KEGG pathway mju00310
Class: Metabolism > Amino acid metabolism

Modules complete in this genome:
- Lysine degradation, lysine => saccharopine => acetoacetyl-CoA (M00032)

Related pathways:
- Citrate cycle (TCA cycle); Biotin metabolism
